One subsystem of EMBL GEMs Altererythrobacter ishigakiensis NBRC 107699, a genome-scale metabolic model of Altererythrobacter ishigakiensis NBRC 107699: 6 reactions and 4 genes.
The model file names no subsystems; reactions are grouped by the subsystem or pathway that their identifiers have in BiGG, VMH, KEGG or MetaCyc, so a group may be only a fragment of its pathway.

1. Acyl Carrier Protein Synthase, EC 3.6.1.-
   CoA + H2O -> 2 H+ + Pantetheine 4'-phosphate + Adenosine 3',5'-bisphosphate  (cytosol)
   Genes: WP_067601011.1

2. Oxygen Independent coproporphyrinogen-III oxidase
   2 S-Adenosyl-L-methionine + Coproporphyrinogen III + 2 NADPH + 2 Ferredoxin (oxidized form 4:2) -> 2 CO2 + 2 5'-Deoxyadenosine + 2 H+ + 2 L-Methionine + 2 NADP+ + Protoporphyrinogen IX + 2 Ferredoxin (reduced form 4:2)  (cytosol)
   Genes: WP_067599748.1

3. Hydroxymethylpyrimidine kinase (CTP)
   4-Amino-5-hydroxymethyl-2-methylpyrimidine + CTP -> 4-Amino-2-methyl-5-phosphomethylpyrimidine + CDP + H+  (cytosol)
   Genes: WP_067601921.1

4. Hydroxymethylpyrimidine kinase (UTP)
   4-Amino-5-hydroxymethyl-2-methylpyrimidine + UTP -> 4-Amino-2-methyl-5-phosphomethylpyrimidine + H+ + UDP  (cytosol)
   Genes: WP_067601921.1

5. Hydroxymethylpyrimidine kinase (GTP)
   4-Amino-5-hydroxymethyl-2-methylpyrimidine + GTP -> 4-Amino-2-methyl-5-phosphomethylpyrimidine + GDP + H+  (cytosol)
   Genes: WP_067601921.1

6. Phosphopantothenate-cysteine ligase, EC 6.3.2.5
   D-4'-Phosphopantothenate + CTP + L-Cysteine -> N-((R)-4-Phosphopantothenoyl)-L-cysteine + CDP + H+ + Phosphate  (cytosol)
   Genes: WP_067602052.1

Subsystem: Vitamins and Cofactor Biosynthesis